CDP-diacylglycerol biosynthesis in Rikenella microfusus

Class: Phospholipid metabolism. Proteins placed by automatic annotation (unreviewed entries).

Sub-pathway: CDP-diacylglycerol from sn-glycerol 3-phosphate
Step 3 of 3: phosphatidate cytidylyltransferase (EC 2.7.7.41). Genes: cdsA (NCTC11190_00928, A0A379MS91)
  a 1,2-diacyl-sn-glycero-3-phosphate + CTP + H(+) = a CDP-1,2-diacyl-sn-glycerol + diphosphate [RHEA:16229]
